# Exopolysaccharide biosynthesis - Rasiella rasia
KEGG pathway mgel00543
Organism: Rasiella rasia (Prokaryotes > Bacteria > Bacteroidota > Rasiella)
Genes are placed on KEGG's reference pathway by orthology. The organism may not use every step.
Only part of this genome's gene assignments is listed here.
Class: Metabolism > Glycan biosynthesis and metabolism

[Genes]
- G5B37_01645: MBOAT family protein [K19294]
- G5B37_05720: MBOAT family protein [K19294]
